# Biotin metabolism - Spirosoma foliorum
KEGG pathway sfol00780
Organism: Spirosoma foliorum (Prokaryotes > Bacteria > Bacteroidota > Spirosoma)
Derived from the reference map by orthology, which does not show that the pathway is active here.
Class: Metabolism > Metabolism of cofactors and vitamins

Biotin (vitamin H or vitamin B7) is the essential cofactor of biotin-dependent carboxylases, such as pyruvate carboxylase and acetyl-CoA carboxylase. Mammals cannot synthesize biotin, while in bacteria, fungi, and plants it is synthesized from pimelate thioester through different pathways. In E. coli and many organisms, pimelate thioester is derived from malonyl-ACP. The pathway starts with the methylation to malonyl-ACP methyl ester, followed by the fatty acid chain elongation cycle to form pimeloyl-ACP methyl ester, which is then demethylated to form pimeloyl-ACP. Pimeloyl-ACP is converted to biotin through the final four steps in the biotin bicyclic ring assembly, which are conserved among biotin-producing organisms. In B. subtilis, biotin is derived from pimeloyl-ACP formed by oxidative cleavage of long-chain acyl-ACPs. Some bacteria synthesize biotin from pimeloyl-CoA derived from pimelate. Biotin is covalently attached to biotin-dependent carboxylase by biotin protein ligase, also known as holocarboxylase synthase in mammals, to form an active holocarboxylase. After degradation of the biotinylated carboxylase into biocytin, it is further degraded by biotinidase to release free biotin, which is recycled in holocarboxylase synthesis. Biotin is catabolized by beta-oxidation of the valeric acid side chain or oxidation of sulfur in the heterocyclic ring.

Biotin biosynthesis, pimeloyl-ACP/CoA => biotin (module M00123, complete in this genome):
Step 1: Pimeloyl-[acyl-carrier protein] => 8-Amino-7-oxononanoate. Pimeloyl-[acyl-carrier protein] + L-Alanine <=> 8-Amino-7-oxononanoate + Acyl-carrier protein + CO2 (R10124, EC 2.3.1.47). Catalysed by 8-amino-7-oxononanoate synthase: H3H32_30415.
Step 2: New starting compound: Pimeloyl-CoA => 8-Amino-7-oxononanoate. Pimeloyl-CoA + L-Alanine <=> 8-Amino-7-oxononanoate + CoA + CO2 (R03210, EC 2.3.1.47). Catalysed by 8-amino-7-oxononanoate synthase: H3H32_30415.
Step 3: 8-Amino-7-oxononanoate => 7,8-Diaminononanoate. S-Adenosyl-L-methionine + 8-Amino-7-oxononanoate <=> S-Adenosyl-4-methylthio-2-oxobutanoate + 7,8-Diaminononanoate (R03231, EC 2.6.1.62). Catalysed by adenosylmethionine---8-amino-7-oxononanoate aminotransferase: bioA (H3H32_33250).
Step 4: 7,8-Diaminononanoate => Dethiobiotin. ATP + 7,8-Diaminononanoate + CO2 <=> ADP + Orthophosphate + Dethiobiotin (R03182, EC 6.3.3.3). Catalysed by dethiobiotin synthetase: bioD (H3H32_30420).
Step 5: Dethiobiotin => Biotin. Dethiobiotin + Sulfur donor + 2 S-Adenosyl-L-methionine + 2 e- + 2 H+ <=> Biotin + 2 L-Methionine + 2 5'-Deoxyadenosine (R01078, EC 2.8.1.6). Catalysed by biotin synthase: bioB (H3H32_13765).

Pimeloyl-ACP biosynthesis, BioC-BioH pathway, malonyl-ACP => pimeloyl-ACP (module M00572, partly present):
Step 1: Malonyl-[acyl-carrier protein] => Malonyl-[acp] methyl ester. Reaction R09543. No gene is listed for this step.
Step 2: Malonyl-[acp] methyl ester => 3-Ketoglutaryl-[acp] methyl ester. Malonyl-[acp] methyl ester + Malonyl-[acyl-carrier protein] <=> 3-Ketoglutaryl-[acp] methyl ester + CO2 + Acyl-carrier protein (R10115, EC 2.3.1.179). Catalysed by 3-oxoacyl-[acyl-carrier-protein] synthase II: fabF (H3H32_20610), H3H32_29200, fabF (H3H32_29555).
Step 3: 3-Ketoglutaryl-[acp] methyl ester => 3-Hydroxyglutaryl-[acp] methyl ester. 3-Ketoglutaryl-[acp] methyl ester + NADPH + H+ <=> 3-Hydroxyglutaryl-[acp] methyl ester + NADP+ (R10116, EC 1.1.1.100). Catalysed by 3-oxoacyl-[acyl-carrier protein] reductase: fabG (H3H32_01555), fabG (H3H32_17075), H3H32_25510, H3H32_28960, H3H32_32870, H3H32_33745.
Step 4: 3-Hydroxyglutaryl-[acp] methyl ester => Enoylglutaryl-[acp] methyl ester. 3-Hydroxyglutaryl-[acp] methyl ester <=> Enoylglutaryl-[acp] methyl ester + H2O (R10117, EC 4.2.1.59). Catalysed by 3-hydroxyacyl-[acyl-carrier-protein] dehydratase: H3H32_29195.
Step 5: Enoylglutaryl-[acp] methyl ester => Glutaryl-[acp] methyl ester. Enoylglutaryl-[acp] methyl ester + NADPH + H+ <=> Glutaryl-[acp] methyl ester + NADP+ (R10118, EC 1.3.1.10). Catalysed by enoyl-[acyl-carrier protein] reductase I: H3H32_33270.
Step 6: Glutaryl-[acp] methyl ester => 3-Ketopimeloyl-[acp] methyl ester. Glutaryl-[acp] methyl ester + Malonyl-[acyl-carrier protein] <=> 3-Ketopimeloyl-[acp] methyl ester + CO2 + Acyl-carrier protein (R10119, EC 2.3.1.179). Catalysed by 3-oxoacyl-[acyl-carrier-protein] synthase II: fabF, H3H32_29200.
Step 7: 3-Ketopimeloyl-[acp] methyl ester => 3-Hydroxypimeloyl-[acp] methyl ester. 3-Ketopimeloyl-[acp] methyl ester + NADPH + H+ <=> 3-Hydroxypimeloyl-[acp] methyl ester + NADP+ (R10120, EC 1.1.1.100). Catalysed by 3-oxoacyl-[acyl-carrier protein] reductase: fabG, H3H32_25510, H3H32_28960, H3H32_32870, H3H32_33745.
Step 8: 3-Hydroxypimeloyl-[acp] methyl ester => Enoylpimeloyl-[acp] methyl ester. 3-Hydroxypimeloyl-[acp] methyl ester <=> Enoylpimeloyl-[acp] methyl ester + H2O (R10121, EC 4.2.1.59). Catalysed by 3-hydroxyacyl-[acyl-carrier-protein] dehydratase: H3H32_29195.
Step 9: Enoylpimeloyl-[acp] methyl ester => Pimeloyl-[acyl-carrier protein] methyl ester. Enoylpimeloyl-[acp] methyl ester + NADPH + H+ <=> Pimeloyl-[acyl-carrier protein] methyl ester + NADP+ (R10122, EC 1.3.1.10). Catalysed by enoyl-[acyl-carrier protein] reductase I: H3H32_33270.
Step 10: Pimeloyl-[acyl-carrier protein] methyl ester => Pimeloyl-[acyl-carrier protein]. Reaction R09725. No gene is listed for this step.

Further reactions:
- 8-Amino-7-(carboxyamino)nonanoate => Dethiobiotin. 8-Amino-7-(carboxyamino)nonanoate + ATP <=> Dethiobiotin + ADP + Orthophosphate (R12934, EC 6.3.3.3). Catalysed by dethiobiotin synthetase: bioD.
- Biotin => Biotinyl-5'-AMP. ATP + Biotin <=> Diphosphate + Biotinyl-5'-AMP (R01074, EC 6.3.4.15). Catalysed by BirA family transcriptional regulator, biotin operon repressor / biotin---[acetyl-CoA-carboxylase] ligase: H3H32_19635.
- Biotinyl-5'-AMP => Holo-[carboxylase]. Biotinyl-5'-AMP + Apo-[carboxylase] <=> AMP + Holo-[carboxylase] (R05145, EC 6.3.4.15). Catalysed by BirA family transcriptional regulator, biotin operon repressor / biotin---[acetyl-CoA-carboxylase] ligase: H3H32_19635.

Modules complete in this genome:
- Biotin biosynthesis, pimeloyl-ACP/CoA => biotin (M00123)
